One subsystem of EMBL GEMs Desulfitobacterium metallireducens DSM 15288 853 15A, a genome-scale metabolic model of Desulfitobacterium metallireducens DSM 15288 853 15A: 3 reactions and 3 genes.
The model file names no subsystems; reactions are grouped by the subsystem or pathway that their identifiers have in BiGG, VMH, KEGG or MetaCyc, so a group may be only a fragment of its pathway.

reaction | equation | compartment | EC | gene rule | PMID
DCMP deaminase | DCMP + H+ + H2O ⇌ DUMP + Ammonium | cytosol | 3.5.4.12 | WP_006716801.1 | -
Pyrimidine-nucleoside phosphorylase (cytosine) | Cytosine + Alpha-D-Ribose 1-phosphate → Cytidine + Phosphate | cytosol | 2.4.2.2 | WP_006716122.1 | -
Uridine kinase (ITP:Uridine) | ITP + Uridine → H+ + IDP + UMP | cytosol | 2.7.1.48 | WP_006715629.1 | -

Subsystem: Pyrimidine metabolism